1,4-dihydroxy-2-naphthoate biosynthesis in Paraburkholderia diazotrophica

Class: Quinol/quinone metabolism. Proteins placed by automatic annotation (unreviewed entries).

Sub-pathway: 1,4-dihydroxy-2-naphthoate from chorismate
Step 6 of 7: 1,4-dihydroxy-2-naphthoyl-CoA synthase (EC 4.1.3.36). Genes: menB (SAMN05192539_102254, A0A1H7CQ76)
  2-succinylbenzoyl-CoA + H(+) = 1,4-dihydroxy-2-naphthoyl-CoA + H2O [RHEA:26562]
